Mevalonate pathway

Organism: Brassica napus
Source: Plant Reactome R-BNA-1119615; GO: isoprenoid biosynthetic process (GO:0008299)

Inferred computationally, by protein orthology, from the curated rice pathway; names of forms and residue numbers follow that pathway's proteins.

Part of: Secondary metabolism

Steps, following the curated links (steps without a link are placed after those that make their inputs):

(1) Acetyl-CoA C-acetyltransferase
Inputs: 2 Ac-CoA
Outputs: ACA-CoA + CoA-SH
Compartment: cytosol
Catalysed by: Homologues of acetyl-CoA acetyltransferase (LOC_OS09G07830.1), acetyl-CoA C-acetyltransferase activity (EC 2.3.1.9)
Where:
  Ac-CoA = acetyl-CoA(4-)
  ACA-CoA = acetoacetyl-CoA(4-)
  CoA-SH = coenzyme A(4-)
  Homologues of acetyl-CoA acetyltransferase (LOC_OS09G07830.1) = any of GSBRNA2T00120697001, GSBRNA2T00109563001, LOC106418172, LOC106365822, LOC106432027, GSBRNA2T00144440001, GSBRNA2T00091644001, GSBRNA2T00120698001, GSBRNA2T00142983001
Next: step 2

(2) Hydroxymethylglutaryl-CoA synthase
Inputs: ACA-CoA + Ac-CoA + H2O
Outputs: bHMG-CoA + CoA-SH
Compartment: cytosol
Catalysed by: Homologues of hydroxymethylglutaryl-CoA synthase (LOC_OS03G02710.1), hydroxymethylglutaryl-CoA synthase activity (EC 2.3.3.10)
Where:
  bHMG-CoA = (3S)-3-hydroxy-3-methylglutaryl-CoA(5-)
  Homologues of hydroxymethylglutaryl-CoA synthase (LOC_OS03G02710.1) = any of LOC106367015, LOC106380573, LOC106418704, LOC106396919
Next: step 3

(3) Hydroxymethylglutaryl-CoA reductase (NADPH)
Inputs: bHMG-CoA + 2 NADPH
Outputs: CoA-SH + 2 NADP+ + (R)-mevalonate
Compartment: cytosol
Catalysed by: hydroxymethylglutaryl-CoA reductase, hydroxymethylglutaryl-CoA reductase (NADPH) activity (EC 1.1.1.34)
Where:
  (R)-mevalonate = mevalonic acid
  hydroxymethylglutaryl-CoA reductase = any of Homologues of 3-hydroxy-3-methylglutaryl-coenzyme A reductase (LOC_OS08G40180.1), Homologues of 3-hydroxy-3-methylglutaryl-coenzyme A reductase (LOC_OS02G48330.1)
  Homologues of 3-hydroxy-3-methylglutaryl-coenzyme A reductase (LOC_OS08G40180.1) = any of GSBRNA2T00014218001, GSBRNA2T00147781001, GSBRNA2T00026530001, LOC106421619, LOC106393352, GSBRNA2T00012459001
  Homologues of 3-hydroxy-3-methylglutaryl-coenzyme A reductase (LOC_OS02G48330.1) = any of GSBRNA2T00012459001, GSBRNA2T00014218001, GSBRNA2T00147781001, LOC106421619
Next: step 4

(4) mevalonate kinase
Inputs: (R)-mevalonate + ATP
Outputs: MVA5P + ADP
Compartment: cytosol
Catalysed by: Homologues of phosphomevalonate kinase (LOC_OS10G18220.1), mevalonate kinase activity (EC 2.7.1.36)
Where:
  MVA5P = (R)-5-phosphonatomevalonate(3-)
  Homologues of phosphomevalonate kinase (LOC_OS10G18220.1) = any of LOC125600811, GSBRNA2T00028864001, GSBRNA2T00009454001, GSBRNA2T00109453001

(5) diphosphomevalonate decarboxylase
Inputs: MVA5PP + ATP
Outputs: Pi + CO2 + ADP + IPPP
Compartment: cytosol
Catalysed by: Homologues of GHMP kinases ATP-binding protein (LOC_OS02G01920.1), diphosphomevalonate decarboxylase activity (EC 4.1.1.33)
Where:
  MVA5PP = (R)-5-diphosphonatomevalonate(4-)
  IPPP = isopentenyl diphosphate(3-)
  Homologues of GHMP kinases ATP-binding protein (LOC_OS02G01920.1) = any of LOC106411721, LOC106431384, LOC106431385, GSBRNA2T00109010001
Leads on, in another pathway, to: Isopentenyl-diphosphate delta-isomerase (in Methylerythritol phosphate pathway)

(6) isopentenyl-diphosphate delta-isomerase
Inputs: IPPP
Outputs: DMAPP
Compartment: plastid stroma
Catalysed by: Homologues of hydrolase (LOC_OS07G36190.1), isopentenyl-diphosphate delta-isomerase activity (EC 5.3.3.2)
Where:
  DMAPP = prenyl diphosphate
  Homologues of hydrolase (LOC_OS07G36190.1) = any of LOC106438951, LOC125583344, LOC106453216, LOC125587558, GSBRNA2T00130117001, GSBRNA2T00140556001
Follows, from another pathway: 1-hydroxy-2-methyl-2-(E)-butenyl 4-diphosphate+NAD(P)H+H+->delta3-isopentenyl-PP+NAD(P)++H2O (in Methylerythritol phosphate pathway)

Genes (33): GSBRNA2T00009454001, GSBRNA2T00012459001, GSBRNA2T00014218001, GSBRNA2T00026530001, GSBRNA2T00028864001, GSBRNA2T00091644001, GSBRNA2T00109010001, GSBRNA2T00109453001, GSBRNA2T00109563001, GSBRNA2T00120697001, GSBRNA2T00120698001, GSBRNA2T00130117001, GSBRNA2T00140556001, GSBRNA2T00142983001, GSBRNA2T00144440001, GSBRNA2T00147781001, LOC106365822, LOC106367015, LOC106380573, LOC106393352, LOC106396919, LOC106411721, LOC106418172, LOC106418704, LOC106421619, LOC106431384, LOC106431385, LOC106432027, LOC106438951, LOC106453216, LOC125583344, LOC125587558, LOC125600811